Organism: Pseudodesulfovibrio hydrargyri. Proteins placed by automatic annotation (unreviewed entries).

Sub-pathway: D-glyceraldehyde 3-phosphate and beta-D-fructose 6-phosphate from D-ribose 5-phosphate and D-xylulose 5-phosphate (non-oxidative stage)
Step 2 of 3: transaldolase (EC 2.2.1.2). Genes: tal (BerOc1_01410, A0A1J5MSA8)
  D-sedoheptulose 7-phosphate + D-glyceraldehyde 3-phosphate = D-erythrose 4-phosphate + beta-D-fructose 6-phosphate [RHEA:17053]

Pathway: pentose phosphate pathway (carbohydrate degradation) in Pseudodesulfovibrio hydrargyri.
